# RNA biosynthesis > transcriptional regulation > B3  transcription factor superfamily

Organism: Musa acuminata
Source: MapMan bin assignment (PLAZA 5.0)

RNA biosynthesis > transcriptional regulation > B3  transcription factor superfamily > transcription factor (ARF) (51):
Ma01_g13260, Ma05_g17960, Ma11_g16990, Ma10_g04430, Ma04_g02770, Ma08_g14910, Ma11_g01530, Ma09_g13560, Ma08_g24600, Ma05_g28950, Ma05_g00530, Ma04_g10570, Ma10_g26090, Ma04_g32510, Ma09_g07970, Ma08_g13640, Ma11_g21200, Ma11_g24110, Ma07_g25770, Ma06_g09690, Ma06_g21170, Ma05_g02370, Ma04_g18800, Ma07_g26830, Ma03_g05350,
Ma06_g09030, Ma10_g16230, Ma03_g24550, Ma09_g17570, Ma06_g17950, Ma06_g38940, Ma06_g03440, Ma08_g13630, Ma03_g32550, Ma03_g09970, Ma10_g15180, Ma06_g30810, Ma02_g21620, Ma05_g03730, Ma01_g03530, Ma07_g10790, Ma06_g14250, Ma05_g17160, Ma05_g04740, Ma01_g13320, Ma05_g14540, Ma05_g20860, Ma06_g20210, Ma04_g16460, Ma09_g30060,
Ma10_g12260

RNA biosynthesis > transcriptional regulation > B3  transcription factor superfamily > transcription factor (REM) (4):
Ma06_g07830, Ma02_g11230, Ma01_g22310, Ma02_g09780

RNA biosynthesis > transcriptional regulation > B3  transcription factor superfamily > transcription factor (RAV/NGATHA) (40):
Ma06_g19660, Ma06_g11390, Ma09_g02530, Ma04_g31530, Ma03_g22010, Ma11_g19800, Ma11_g02600, Ma09_g19640, Ma04_g33000, Ma04_g03780, Ma08_g15710, Ma11_g09870, Ma05_g12620, Ma04_g06720, Ma09_g23900, Ma02_g01220, Ma07_g04720, Ma11_g05920, Ma01_g21800, Ma04_g23370, Ma08_g17710, Ma03_g20070, Ma08_g12160, Ma06_g14680, Ma03_g30570,
Ma02_g12030, Ma05_g22750, Ma09_g21950, Ma01_g14600, Ma05_g09970, Ma06_g03150, Ma03_g13890, Ma09_g08640, Ma04_g36680, Ma06_g37460, Ma10_g19670, Ma04_g25180, Ma05_g09690, Ma02_g24400, Ma04_g12210

RNA biosynthesis > transcriptional regulation > B3  transcription factor superfamily > transcription factor (LAV-VAL) (5):
Ma04_g30260, Ma05_g30280, Ma08_g01610, Ma07_g00090, Ma08_g03730

RNA biosynthesis > transcriptional regulation > B3  transcription factor superfamily > transcription factor (LAV-ABI3) (5):
Ma03_g33630, Ma03_g00080, Ma07_g24510, Ma08_g17190, Ma00_g03750

Identifier: 15.5.5
Parent bin: RNA biosynthesis > transcriptional regulation
Child terms with annotated genes: RNA biosynthesis > transcriptional regulation > B3  transcription factor superfamily > transcription factor (ARF) (51); RNA biosynthesis > transcriptional regulation > B3  transcription factor superfamily > transcription factor (REM) (4); RNA biosynthesis > transcriptional regulation > B3  transcription factor superfamily > transcription factor (RAV/NGATHA) (40); RNA biosynthesis > transcriptional regulation > B3  transcription factor superfamily > transcription factor (LAV-VAL) (5); RNA biosynthesis > transcriptional regulation > B3  transcription factor superfamily > transcription factor (LAV-ABI3) (5)
